Organism: Hydrogenobacter thermophilus TK-6, genome GCF_000164905.1 (Aquificota); 7 of 9 orthologous groups of one pathway present.

- SecA, Preprotein translocase subunit SecA (COG0653): HYDTH_RS01345 (WP_012962914.1, 931 aa)
- SecE, Preprotein translocase subunit SecE (COG0690): HYDTH_RS04340 (WP_012963505.1, 64 aa)
- SecG, Protein translocase subunit SecG (COG1314): HYDTH_RS03125 (WP_012963267.1, 112 aa)
- SecY, Preprotein translocase subunit SecY (COG0201): HYDTH_RS03620 (WP_012963364.1, 432 aa)
- Srp, Signal recognition particle GTPase Srp/Ffh (COG0541): HYDTH_RS01110 (WP_012962871.1, 436 aa)
- FtsY, Signal recognition particle GTPase FtsY (COG0552): HYDTH_RS07110 (WP_012964041.1, 461 aa)
- YidC, Membrane protein insertase Oxa1/YidC/SpoIIIJ (COG0706): HYDTH_RS06950 (WP_012964008.1, 501 aa)
Not found in this genome: SecB (COG1952), Oxa1 (COG1422)

Pathway or system: Sec pathway.
